FMN biosynthesis in Thermomonas hydrothermalis

Class: Cofactor biosynthesis. Proteins placed by automatic annotation (unreviewed entries).

Sub-pathway: FMN from riboflavin (ATP route)
Step 1 of 1: riboflavin kinase (EC 2.7.1.26); FAD synthase (EC 2.7.7.2). Genes: SAMN02745204_00373 (A0A1M4T707)
  riboflavin + ATP = FMN + ADP + H(+) [RHEA:14357]
  FMN + ATP + H(+) = FAD + diphosphate [RHEA:17237]
